MapMan bin: Amino acid metabolism > biosynthesis > pyruvate family > pyruvate-derived amino acids > leucine > isopropylmalate isomerase heterodimer > large subunit
Species: Brassica napus
Database: MapMan bin assignment (PLAZA 5.0)
Identifier: 4.1.3.2.5.2.1
Parent bin: Amino acid metabolism > biosynthesis > pyruvate family > pyruvate-derived amino acids > leucine > isopropylmalate isomerase heterodimer

Genes assigned to this bin (4):
- A04p08700
- A08p06810
- C04p42460
- C08p08140
